Pyruvate metabolism in Lachnospiraceae nov ERR1204046
Subsystem of AGORA2 Lachnospiraceae nov ERR1204046, a genome-scale metabolic model of Lachnospiraceae nov ERR1204046, version 2.01. It holds 13 reactions and 21 genes.
Reactions are grouped by the subsystem they have in other AGORA2 strains.

1. aldehyde dehydrogenase (aminoacetaldehyde, nad[c]), EC 1.2.1.3
   Aminoacetaldehyde + Water + Nicotinamide adenine dinucleotide <=> Glycine + 2 proton + Nicotinamide adenine dinucleotide - reduced  (cytoplasm)
   Genes: ERR1204046.contigs.RAST.CDS.805 or ERR1204046.contigs.RAST.CDS.2769
   MetaNetX MNXR27865

2. alcohol dehydrogenase (glycerol), EC 1.1.1.1
   D-Glyceraldehyde + proton + Nicotinamide adenine dinucleotide - reduced <=> Glycerol + Nicotinamide adenine dinucleotide  (cytoplasm)
   Genes: ERR1204046.contigs.RAST.CDS.2146
   MetaNetX MNXR68334

3. Hydroxyacylglutathione Hydrolase, EC 3.1.2.6
   Water + (R)-S-lactoylglutathionate(1-) => Reduced glutathione + proton + D-lactate  (cytoplasm)
   Genes: ERR1204046.contigs.RAST.CDS.1002
   Rhea 25248; KEGG R01736; MetaNetX MNXR100353

4. L-Lactate dehydrogenase, irreversible
   2 Ferricytochrome c + L-lactate => 2 Ferrocytochrome C + 2 proton + Pyruvate  (cytoplasm)
   Genes: ERR1204046.contigs.RAST.CDS.3531

5. pyruvate formate lyase, EC 2.3.1.54
   Coenzyme A + Pyruvate => Acetyl-CoA + Formate  (cytoplasm)
   Genes: ERR1204046.contigs.RAST.CDS.548 or ERR1204046.contigs.RAST.CDS.225 or ERR1204046.contigs.RAST.CDS.2657 or ERR1204046.contigs.RAST.CDS.2721 or ERR1204046.contigs.RAST.CDS.2658 or ERR1204046.contigs.RAST.CDS.547 or ERR1204046.contigs.RAST.CDS.2722 or ERR1204046.contigs.RAST.CDS.226
   MetaNetX MNXR4175

6. Acetyl-CoA:carbon-dioxide ligase (ADP-forming), EC 6.4.1.2
   Acetyl-CoA + Carboxybiotin-carboxyl-carrier protein => Holocarboxylase (biotin covalent bound to Lys residue of apoC) + Malonyl-CoA  (cytoplasm)
   Genes: (ERR1204046.contigs.RAST.CDS.1653 or ERR1204046.contigs.RAST.CDS.1670) and ERR1204046.contigs.RAST.CDS.1653
   MetaNetX MNXR48676

7. phosphotransacetylase, EC 2.3.1.8
   Acetyl-CoA + hydrogenphosphate <=> Acetyl phosphate + Coenzyme A  (cytoplasm)
   Genes: ERR1204046.contigs.RAST.CDS.2284
   MetaNetX MNXR4502

8. acetate kinase, EC 2.7.2.1
   Acetate + ATP <=> Acetyl phosphate + ADP  (cytoplasm)
   Genes: ERR1204046.contigs.RAST.CDS.485 or ERR1204046.contigs.RAST.CDS.2283
   MetaNetX MNXR390

9. acylphosphatase (2), EC 3.6.1.7
   Acetyl phosphate + Water => Acetate + proton + hydrogenphosphate  (cytoplasm)
   Genes: ERR1204046.contigs.RAST.CDS.1568
   MetaNetX MNXR461

10. L-Lactate dehydrogenase (ubiquinone), EC 1.1.2.3
   L-lactate + Ubiquinone-8 => Pyruvate + Ubiquinol-8  (cytoplasm)
   Genes: ERR1204046.contigs.RAST.CDS.3531
   MetaNetX MNXR55668

11. L-Lactate dehydrogenase (menaquinone), EC 1.1.2.3
   L-lactate + Menaquinone 8 => Menaquinol 8 + Pyruvate  (cytoplasm)
   Genes: ERR1204046.contigs.RAST.CDS.3531
   MetaNetX MNXR69304

12. Malic Enzyme (NADP), EC 1.1.1.40
   L-malate + Nicotinamide adenine dinucleotide phosphate => Carbon dioxide + Nicotinamide adenine dinucleotide phosphate - reduced + Pyruvate  (cytoplasm)
   Genes: ERR1204046.contigs.RAST.CDS.1337
   Rhea 18256; KEGG R00216; MetaNetX MNXR101443

13. Methylglyoxal Synthase, EC 4.2.3.3
   Dihydroxyacetone phosphate => methylglyoxal + hydrogenphosphate  (cytoplasm)
   Genes: ERR1204046.contigs.RAST.CDS.3264
   Rhea 17940; KEGG R01016; MetaNetX MNXR101551

Genes: ERR1204046.contigs.RAST.CDS.805, ERR1204046.contigs.RAST.CDS.2769, ERR1204046.contigs.RAST.CDS.1653, ERR1204046.contigs.RAST.CDS.1670, ERR1204046.contigs.RAST.CDS.485, ERR1204046.contigs.RAST.CDS.2283, ERR1204046.contigs.RAST.CDS.1568, ERR1204046.contigs.RAST.CDS.2146, ERR1204046.contigs.RAST.CDS.1002, ERR1204046.contigs.RAST.CDS.3531, ERR1204046.contigs.RAST.CDS.1337, ERR1204046.contigs.RAST.CDS.3264, ERR1204046.contigs.RAST.CDS.548, ERR1204046.contigs.RAST.CDS.225, ERR1204046.contigs.RAST.CDS.2657, ERR1204046.contigs.RAST.CDS.2721, ERR1204046.contigs.RAST.CDS.2658, ERR1204046.contigs.RAST.CDS.547, ERR1204046.contigs.RAST.CDS.2722, ERR1204046.contigs.RAST.CDS.226, ERR1204046.contigs.RAST.CDS.2284